MapMan bin: Phytohormone action > auxin > conjugation and degradation > indole-3-acetic acid dioxygenase
Species: Gossypium hirsutum
Database: MapMan bin assignment (PLAZA 5.0)
Identifier: 11.2.3.4
Parent bin: Phytohormone action > auxin > conjugation and degradation

Genes assigned to this bin (2):
- Gohir.A07G183700
- Gohir.D07G190400
